Organism: Phyllostachys edulis
Source: MapMan bin assignment (PLAZA 5.0)

Genes assigned to this bin (10):
PH02Gene27685, PH02Gene39446, PH02Gene02714, PH02Gene33036, PH02Gene17384, PH02Gene26055, PH02Gene46200, PH02Gene24739, PH02Gene00673, PH02Gene16610

MapMan bin: Chromatin organisation > post-translational histone modification > histone lysine methylation > class-I histone methyltransferase activities > PRC2 histone methylation complex > associated protein factors > PRC2-VRN-interacting factor (VIN3/VEL)
Identifier: 12.3.3.2.1.2.2
Parent bin: Chromatin organisation > post-translational histone modification > histone lysine methylation > class-I histone methyltransferase activities > PRC2 histone methylation complex > associated protein factors
